Malonyl-CoA biosynthesis in Litorivita pollutaquae

Class: Lipid metabolism. Proteins placed by automatic annotation (unreviewed entries).

Sub-pathway: malonyl-CoA from acetyl-CoA
Step 1 of 1: biotin carboxylase (EC 6.3.4.14). Genes: accC (DI396_13510, A0A2V4NQ20)
  N(6)-biotinyl-L-lysyl-[protein] + hydrogencarbonate + ATP = N(6)-carboxybiotinyl-L-lysyl-[protein] + ADP + phosphate + H(+) [RHEA:13501]
Step 1 of 1: acetyl-CoA carboxytransferase (EC 2.1.3.15). Genes: accD (DI396_12445, A0A2V4MS73), accA (DI396_03220, A0A2V4NGQ1)
  N(6)-carboxybiotinyl-L-lysyl-[protein] + acetyl-CoA = N(6)-biotinyl-L-lysyl-[protein] + malonyl-CoA [RHEA:54728]
